Photosystem II in Euzebyella marina RN62

Genome GCF_003687485.1 (Bacteroidota); 1 of 26 orthologous groups present.

- PsbV, Photosystem II cytochrome c550, PsbV (COG5738): D1013_RS13885 (WP_121849405.1, 144 aa)
Not found in this genome: PsbA (COG5716), PsbB (COG5717), PsbC (COG5718), PsbD (COG5719), PsbE (COG5720), PsbF (COG5721), PsbH (COG5722), PsbI (COG5723), PsbJ (COG5724), PsbK (COG5725), PsbL (COG5726), PsbM (COG5727), PsbN (COG5728), PsbO (COG5729), PsbP (COG5730), PsbT (COG5731), PsbW (COG5732), PsbX (COG5733), PsbY (COG5734), PsbZ (COG5735), Psb27 (COG5736), PsbU (COG5737), PsbQ (COG5739), THF1 (COG5740), Ycf12 (COG5741)
